Organism: Lotus japonicus
Source: MapMan bin assignment (PLAZA 5.0)

Genes assigned to this bin (1):
- Lj4g0024263

MapMan bin: Protein modification > glycosylation > N-linked glycosylation > DPMS dolichol-phosphate-mannose synthase complex > catalytic component DPMS1
Identifier: 18.1.1.2.1
Parent bin: Protein modification > glycosylation > N-linked glycosylation > DPMS dolichol-phosphate-mannose synthase complex
